A KEGG organism pathway
Organism: Lactococcus sp. NH2-7C (Prokaryotes > Bacteria > Bacilli > Lactococcus)
The steps and any description are KEGG's general ones. This genome's genes are matched to them by orthology.
Only part of this genome's gene assignments is listed here.

## Genes
pnp (QJV49_04650): polyribonucleotide nucleotidyltransferase [K00962; EC 2.7.7.8]
dnaB (QJV49_11410): replicative DNA helicase [K02314; EC 5.6.2.3]
dnaG (QJV49_10260): DNA primase [K02316; EC 2.7.7.101]
polA (QJV49_06520): DNA polymerase I [K02335; EC 2.7.7.7]
dnaN (QJV49_07345): DNA polymerase III subunit beta [K02338; EC 2.7.7.7]
holA (QJV49_03235): DNA polymerase III subunit delta [K02340; EC 2.7.7.7]
dnaX (QJV49_06780): DNA polymerase III subunit gamma/tau [K02343; EC 2.7.7.7]
ssb (QJV49_05060): single-stranded DNA-binding protein [K03111]
ruvB (QJV49_06945): holliday junction DNA helicase RuvB [K03551; EC 5.6.2.4]
recA (QJV49_09225): recombination protein RecA [K03553]
recX (QJV49_06700): regulatory protein [K03565]
recO (QJV49_07540): DNA repair protein RecO (recombination protein O) [K03584]
recF (QJV49_05545): DNA replication and repair protein RecF [K03629]
recN (QJV49_12070): DNA repair protein RecN (Recombination protein N) [K03631]
recQ (QJV49_04165): ATP-dependent DNA helicase RecQ [K03654; EC 5.6.2.4]
recG (QJV49_07120): ATP-dependent DNA helicase RecG [K03655; EC 5.6.2.4]
pcrA (QJV49_00410): ATP-dependent DNA helicase UvrD/PcrA/SRS2 [K03657; EC 5.6.2.4]
recU (QJV49_10130): recombination protein U [K03700]
recJ (QJV49_10660): single-stranded-DNA-specific exonuclease [K07462; EC 3.1.-.-]
dnaI (QJV49_11440): primosomal protein DnaI [K11144]
addA (QJV49_07355): ATP-dependent helicase/nuclease subunit A [K16898; EC 5.6.2.4, 3.1.-.-]
rexB (QJV49_07350): ATP-dependent helicase/nuclease subunit B [K16899; EC 5.6.2.4, 3.1.-.-]

The pathway described above: Homologous recombination - Lactococcus sp. NH2-7C
KEGG pathway lacn03440
Class: Genetic Information Processing > Replication and repair
